Stxbp1
Organism: Mus musculus (translated from human by orthology)
Evidence: text mining, prediction, high-throughput screens or automatic expansion of pathway diagrams; not curated as such by hand
Identifier: O08599
Protein name: Syntaxin-binding protein 1

Text-mined or predicted regulation:
1. Src (Proto-oncogene tyrosine-protein kinase Src) acts on Stxbp1 [REACH, Sparser; PMID 29150433, 33796537, 33823650]
2. Atm (Serine-protein kinase ATM) acts on Stxbp1 [NetworKIN; PMID 17570479]
3. Cdk2 (Cyclin-dependent kinase 2) acts on Stxbp1 [NetworKIN; PMID 17570479]
4. Mapk14 (Mitogen-activated protein kinase 14) acts on Stxbp1 [NetworKIN; PMID 17570479]
5. Prkdc (DNA-dependent protein kinase catalytic subunit) acts on Stxbp1 [NetworKIN; PMID 17570479]
6. Hnf4a (Hepatocyte nuclear factor 4-alpha) induces transcription of Stxbp1 [ExTRI, PAZAR, DoRothEA confidence D; PMID 9388250]
7. Hoxa10 (Homeobox protein Hox-A10) induces transcription of Stxbp1 [ExTRI; PMID 17439948]
8. Plagl2 induces transcription of Stxbp1 [ExTRI; PMID 17462995]
9. Tcf3 induces transcription of Stxbp1 [ExTRI; PMID 2972842]
10. Tp63 (Tumor protein 63) induces transcription of Stxbp1 [ExTRI; PMID 9083043]
11. Transcription factors without a cited paper, each regulates transcription of Stxbp1: Ascl1, Mafb, Maff, Maz, Mycn, Nrf1, Srebf2, Tfap4, Zhx1 [ReMap, DoRothEA confidence D]; Cebpa, Ctcf, E2f1, E2f4, Egr1, Fos, Foxa1, Gata3, Sox2, Stat1, Znf263 [PAZAR, DoRothEA confidence D]; E2f2 [RegNetwork, TRED, DoRothEA confidence D]; Max [ARACNe-GTEx, ReMap, DoRothEA confidence C]; Mitf, Tfap2c [PAZAR, ReMap, DoRothEA confidence B]
12. Phosphorylation at Ser142 by Atm [KEA; PMID 17570479]; Prkdc [KEA; PMID 17570479]
13. Phosphorylation at Thr574 by Cdk2 [KEA; PMID 17570479]; Mapk14 [KEA; PMID 17570479]